N(7)-methylguanine-tRNA biosynthesis in Gelidibacter maritimus

Class: tRNA modification. Proteins placed by automatic annotation (unreviewed entries).

Member: tRNA (guanine(46)-N(7))-methyltransferase (EC 2.1.1.33). Genes: trmB (H3Z82_02505, A0A7W2M2P0)
  guanosine(46) in tRNA + S-adenosyl-L-methionine = N(7)-methylguanosine(46) in tRNA + S-adenosyl-L-homocysteine [RHEA:42708]
